EMBL GEMs Rhodopirellula islandica K833: Exchange and demand reactions
Organism: Rhodopirellula islandica K833
145 reactions.

Boundary reactions, extracellular space, both ways: (S)-Propane-1,2-diol; D-Glucose; H2O; H+; 2-Phosphoglycolate; 3,4-Dihydroxybenzoate; L-Leucine; 3 Hydroxyphenylacetic acid; L-alanine-D-glutamate-meso-2,6-diaminoheptanedioate; 4-Aminobenzoate; 4-Hydroxybenzaldehyde; 4-Hydroxy-benzyl alcohol; L-Alanine; Chloride; L-alanine-D-glutamate-meso-2,6-diaminoheptanedioate-D-alanine; 5-Dehydro-D-gluconate; Dextrin; L-Arabinose; Acetaldehyde; Acetate; N-Acetylmuramate; Phosphate; Adenosine; Ammonium; D-Alanine; L-Threonine; L-Arginine; Allantoin; D Arabinose; Fe3+; L-Lysine; Ornithine; Arsenite; Arsenate; Potassium; L-Proline; Methanol; R R 2 3 Butanediol; Butanol; Butyrate (n-C4:0); Benzoate; Calcium; Choline sulfate; Magnesium; Mn2+; Co2+; Zinc; Formate; Oxalate; CO2; Cu2+; Cu+; O2; Cytidine; Deoxyadenosine; Deoxycytidine; Dihydroxyacetone; D-Lactate; Deoxyribose; Deoxyuridine; Phosphoethanolamine KDO(2)-lipid (A); D-Galacturonate; Ethanolamine; Ethanol; H2; Fe2+; Enterochelin; Fe-enterobactin; D-Fructose; L-Fucose; D-Glucose 1-phosphate; Alpha-D-Galactose 1-phosphate; L-Galactonate; Reduced glutathione; D-Gluconate; D-Glucuronate; Beta-1,3/1,4-glucan (Barley, n=6, Glc beta1->3,4 Glc); Beta-1,3/1,4-glucan (Barley, n=4, Glc beta1->3,4 Glc); D-Glyceraldehyde; Glycine betaine; Glycolate; Glycerol; 4-Amino-4-deoxy-L-arabinose modified core oligosaccharide lipid A (G. metallireducens, variant 2); Oxidized glutathione; Hydrogen peroxide; Guanine; Hydrogen sulfide; Hexanesulfonate; 4-Hydroxyphenylacetate; Hypoxanthine; Hexanoate (n-C6:0); Taurine; Isocitrate; Indole 3 acetaldehyde; L-Idonate; L-Isoleucine; Myo-Inositol; KDO(2)-lipid IV(A); Lactose; Laminaribiose; Laminarin (n=30 repeat units, beta -1,3 glc); Maltoheptaose; D-Mannose 1-phosphate; D-Mannose 6-phosphate; D-Mannose; Undecaprenyl-diphospho-N-acetylmuramoyl-(N-acetylglucosamine)-L-ala-D-glu-meso-2,6-diaminopimeloyl-D-ala-D-ala; Undecaprenyl diphosphate; Nitrite; Nitrate; Nitric oxide; Uridine; Undecaprenyl diphosphate galactose-rhamnose-mannose-abequose-acetyl; Phenylacetaldehyde; Phenylacetic acid; Phthiocerol dimycocerosate A (Mtb); (R)-Pantothenate; Propionate (n-C3:0); D-O-Phosphoserine; Pyruvate; Sulfate; L-Valine; Ribitol; Spermidine; Urea; D-Ribose; D-Sorbitol; Shikimate; Sulfite; Sulfur; Thymidine; Toluene; Trehalose; Thiosulfate; Undecaprenyl phosphate; Vanillin; Vanillate; Xylan (12 backbone units, 3 glcur side chain); Xylan (4 backbone units, 1 glcur side chain); Xylan (8 backbone units, 2 glcur side chain); D-Xylose.
Boundary reactions, cytosol, leaves the system: 2-Octaprenyl-6-hydroxyphenol; 4-Hydroxy-benzyl alcohol; 5'-deoxyribose; Heme O; Lipoate (protein bound).